A KEGG organism pathway
Organism: Larimichthys crocea (large yellow croaker) (Eukaryotes > Animals > Fishes > other Teleostei)
Derived from the reference map by orthology, which does not show that the pathway is active here.

[Interactions and regulation (reference wiring, genes placed by orthology)]
* tlr18/104934739 [TLR2]/104938453 [TLR2] activates rac1/rac1b and the complex of myd88 + tollip + tirap.
* rac1/rac1b activates pik3cb group (pik3cb, pik3cd, pik3r2, pik3r1, pik3r3b, 104921281 [PIK3CA_B_D], 104933269 [PIK3CA_B_D], zgc:158659, 104928409 [PIK3R1_2_3], 104935068 [PIK3R1_2_3], 104935222 [PIK3R1_2_3]).
* pik3cb group indirectly activates akt3b group (akt3b, akt1, akt3a, akt2, 104935530 [AKT]).
* akt3b group indirectly activates rela.
* rela induces expression of tnfb/104931067 [TNF]/104931068 [TNF], 104923462 [IL1B], il12b2 group (il12b2, il12ba, il12bb, 104936631 [IL12A]), cxcl8a group (cxcl8a, cxcl19, cxcl8b.1, 104924349 [IL8]) and 109138316 [CCL3].
* 104918033 [TLR6] binds tlr18/104934739 [TLR2]/104938453 [TLR2].
* myd88 activates fadd and the complex of irak1 + irak4.
* fadd activates casp10/casp8/104938227 [CASP8].
* The complex of irak1 + irak4 activates traf6.
* traf6 activates map3k7/104928162 [MAP3K7] and irf5.
* map3k7/104928162 [MAP3K7] activates ikbkb, map2k6/104925053 [MAP2K6] and map2k4b/map2k4a/map2k7 by phosphorylation.
* ikbkb phosphorylates nfkbiab/104931204 [NFKBIA].
* nfkbiab/104931204 [NFKBIA] inhibits rela.
* map2k4b/map2k4a/map2k7 phosphorylates mapk9 group (mapk9, mapk8a, mapk10, mapk8b).
* mapk9 group phosphorylates fosab group (fosab, fosaa, jun, june, 104922421 [FOS]).
* fosab group induces expression of tnfb/104931067 [TNF]/104931068 [TNF], 104923462 [IL1B], il12b2 group, cxcl8a group and 109138316 [CCL3].
* map2k6/104925053 [MAP2K6] phosphorylates mapk13 group (mapk13, mapk12a, mapk12b, mapk11, mapk14a, mapk14b, zgc:171775).
* mapk13 group activates fosab group.
* irf5 induces expression of tnfb/104931067 [TNF]/104931068 [TNF], 104923462 [IL1B], il12b2 group, cxcl8a group, 109138316 [CCL3] and 109138476 [IFNA]/109139382 [IFNA].
* The complex of myd88 + tirap activates traf6.
* tab1 binds tab2 and map3k7/104928162 [MAP3K7].
* 104926138 [TLR5] activates myd88.
* ripk1l inhibits traf6.
* map3k8 phosphorylates map2k1/map2k2a/map2k2b.
* map2k1/map2k2a/map2k2b phosphorylates mapk3/mapk1.
* mapk3/mapk1 activates fosab group.
* tlr3 activates ticam1.
* ticam1 activates traf3 and the complex of traf6 + ripk1l.
* The complex of traf6 + ripk1l activates map3k7/104928162 [MAP3K7].
* traf3 activates the complex of tbk1 + ikbke.
* The complex of tbk1 + ikbke activates irf7 and irf3 by phosphorylation.
* irf7 induces expression of 109138476 [IFNA]/109139382 [IFNA].
* irf3 induces expression of cd40/104932548 [TNFRSF5], 104920115 [CD80], 104940372 [CD86], 104939600 [CXCL10]/109136981 [CXCL10] and 109138668 [CXCL9].
* tlr8a binds myd88.
* myd88 activates irak1.
* irak4 binds traf6.
* irak4 activates irak1 by phosphorylation.
* irak1 activates irf7 by phosphorylation.
* traf6 activates irf7 by phosphorylation.
* 104928982 [IKBKA]/104930409 [IKBKA] phosphorylates irf7.
* 109138476 [IFNA]/109139382 [IFNA] activates 104932498 [IFNAR2].
* 104932498 [IFNAR2] activates jak1 and tyk2.
* tyk2 activates the complex of irf9 + stat2 + stat1a/104920795 [STAT1].
* The complex of irf9 + stat2 + stat1a/104920795 [STAT1] induces expression of 104939600 [CXCL10]/109136981 [CXCL10].
* jak1 activates the complex of irf9 + stat2 + stat1a/104920795 [STAT1].
* stat1a/104920795 [STAT1] induces expression of 109138668 [CXCL9].

[Genes]
* pik3cb (104919391): phosphatidylinositol 4,5-bisphosphate 3-kinase catalytic subunit beta isoform [K00922; EC 2.7.1.153]
* 104921281: phosphatidylinositol 4,5-bisphosphate 3-kinase catalytic subunit alpha isoform [K00922; EC 2.7.1.153]
* pik3cd (104927097): phosphatidylinositol 4,5-bisphosphate 3-kinase catalytic subunit delta isoform isoform X1 [K00922; EC 2.7.1.153]
* 104933269: phosphatidylinositol 4,5-bisphosphate 3-kinase catalytic subunit alpha isoform [K00922; EC 2.7.1.153]
* zgc:158659 (104934900): phosphatidylinositol 4,5-bisphosphate 3-kinase catalytic subunit alpha isoform [K00922; EC 2.7.1.153]
* ctsk (104923938): cathepsin K [K01371; EC 3.4.22.38]
* fadd (104933825): FAS-associated death domain protein [K02373]
* pik3r2 (104921004): phosphatidylinositol 3-kinase regulatory subunit gamma isoform X1 [K02649]
* 104928409: phosphatidylinositol 3-kinase regulatory subunit gamma isoform X1 [K02649]
* pik3r1 (104930938): phosphatidylinositol 3-kinase regulatory subunit alpha isoform X2 [K02649]
* pik3r3b (104934458): phosphatidylinositol 3-kinase regulatory subunit gamma isoform X3 [K02649]
* 104935068: phosphatidylinositol 3-kinase regulatory subunit gamma [K02649]
* 104935222: phosphatidylinositol 3-kinase regulatory subunit alpha isoform X1 [K02649]
* ripk1l (104931522): receptor-interacting serine/threonine-protein kinase 1 isoform X1 [K02861; EC 2.7.11.1]
* 104931067: tumor necrosis factor [K03156]
* 104931068: tumor necrosis factor-like [K03156]
* tnfb (104933337): tumor necrosis factor-like [K03156]
* cd40 (104932110): tumor necrosis factor receptor superfamily member 5 [K03160]
* 104932548: tumor necrosis factor receptor superfamily member 5 [K03160]
* traf3 (104936575): TNF receptor-associated factor 3 [K03174]
* traf6 (104920634): TNF receptor-associated factor 6 [K03175; EC 2.3.2.27]
* map2k1 (104922316): dual specificity mitogen-activated protein kinase kinase 1 [K04368; EC 2.7.12.2]
* map2k2a (104920827): dual specificity mitogen-activated protein kinase kinase 2 [K04369; EC 2.7.12.2]
* map2k2b (104929670): dual specificity mitogen-activated protein kinase kinase 2-like isoform X1 [K04369; EC 2.7.12.2]
* mapk3 (104929510): mitogen-activated protein kinase 1 [K04371; EC 2.7.11.24]
* mapk1 (104932685): mitogen-activated protein kinase 1 [K04371; EC 2.7.11.24]
* fosab (104922420): proto-oncogene c-Fos [K04379]
* 104922421: proto-oncogene c-Fos isoform X2 [K04379]
* fosaa (109141650): proto-oncogene c-Fos [K04379]
* rac1 (104918062): ras-related C3 botulinum toxin substrate 1 [K04392]
* rac1b (104918805): ras-related C3 botulinum toxin substrate 1 [K04392]
* casp10 (104924422): caspase-8-like isoform X1 [K04398; EC 3.4.22.61]
* casp8 (104938225): caspase-8 [K04398; EC 3.4.22.61]
* 104938227: caspase-8 [K04398; EC 3.4.22.61]
* tab1 (104925439): TGF-beta-activated kinase 1 and MAP3K7-binding protein 1 isoform X1 [K04403]
* tab2 (104918319): TGF-beta-activated kinase 1 and MAP3K7-binding protein 2 isoform X3 [K04404]
* map3k8 (104928818): mitogen-activated protein kinase kinase kinase 8 [K04415; EC 2.7.11.25]
* map3k7 (104924081): mitogen-activated protein kinase kinase kinase 7 isoform X1 [K04427; EC 2.7.11.25]
* 104928162: mitogen-activated protein kinase kinase kinase 7 [K04427; EC 2.7.11.25]
* map2k4b (104919484): dual specificity mitogen-activated protein kinase kinase 4 isoform X1 [K04430; EC 2.7.12.2]
* map2k4a (104933979): dual specificity mitogen-activated protein kinase kinase 4 isoform X1 [K04430; EC 2.7.12.2]
* map2k7 (104934939): dual specificity mitogen-activated protein kinase kinase 7 isoform X1 [K04431; EC 2.7.12.2]
* 104925053: dual specificity mitogen-activated protein kinase kinase 6 [K04433; EC 2.7.12.2]
* map2k6 (104928151): dual specificity mitogen-activated protein kinase kinase 6 isoform X1 [K04433; EC 2.7.12.2]
* mapk9 (104922720): mitogen-activated protein kinase 9 [K04440; EC 2.7.11.24]
* mapk8a (104924269): mitogen-activated protein kinase 8 isoform X4 [K04440; EC 2.7.11.24]
* mapk10 (104926477): mitogen-activated protein kinase 10 isoform X1 [K04440; EC 2.7.11.24]
* mapk8b (104928586): mitogen-activated protein kinase 8 isoform X1 [K04440; EC 2.7.11.24]
* mapk13 (104919509): mitogen-activated protein kinase 13 [K04441; EC 2.7.11.24]
* mapk12a (104923726): mitogen-activated protein kinase 12 [K04441; EC 2.7.11.24]
* mapk12b (104924523): mitogen-activated protein kinase 12 isoform X1 [K04441; EC 2.7.11.24]
* mapk11 (104924524): mitogen-activated protein kinase 11 [K04441; EC 2.7.11.24]
* zgc:171775 (104925765): mitogen-activated protein kinase 14A [K04441; EC 2.7.11.24]
* mapk14a (104926599): mitogen-activated protein kinase 14A-like isoform X1 [K04441; EC 2.7.11.24]
* mapk14b (104939458): mitogen-activated protein kinase 14A isoform X1 [K04441; EC 2.7.11.24]
* jun (104926010): transcription factor AP-1 [K04448]
* jun (104927418): transcription factor AP-1 [K04448]
* june (104937023): transcription factor AP-1 [K04448]
* akt3b (104918516): RAC-gamma serine/threonine-protein kinase [K04456; EC 2.7.11.1]
* akt1 (104924791): RAC-alpha serine/threonine-protein kinase [K04456; EC 2.7.11.1]
* akt3a (104931217): RAC-gamma serine/threonine-protein kinase isoform X1 [K04456; EC 2.7.11.1]
* 104935530: RAC-beta serine/threonine-protein kinase [K04456; EC 2.7.11.1]
* akt2 (104940519): RAC-beta serine/threonine-protein kinase [K04456; EC 2.7.11.1]
* 104928982: inhibitor of nuclear factor kappa-B kinase subunit alpha isoform X1 [K04467; EC 2.7.11.10]
* 104930409: inhibitor of nuclear factor kappa-B kinase subunit alpha isoform X1 [K04467; EC 2.7.11.10]
* 104923462: interleukin-1 beta [K04519]
* irf9 (104939165): LOW QUALITY PROTEIN: interferon regulatory factor 9 [K04693]
* myd88 (104937116): myeloid differentiation primary response protein MyD88 [K04729]
* irak1 (104935488): interleukin-1 receptor-associated kinase 1 [K04730; EC 2.7.11.1]
* irak4 (104933859): interleukin-1 receptor-associated kinase 4 [K04733; EC 2.7.11.1]
* nfkbiab (104928653): NF-kappa-B inhibitor alpha [K04734]
* 104931204: NF-kappa-B inhibitor alpha [K04734]
* rela (109141199): putative transcription factor p65 homolog isoform X1 [K04735]
* 104932498: interferon receptor 2 [K05131]
* bpifcl (104926431): bactericidal permeability-increasing protein [K05399]
* tlr3 (104917775): toll-like receptor 3 precursor [K05401]
* tollip (104936200): toll-interacting protein [K05402]
* tirap (104940498): toll/interleukin-1 receptor domain-containing adapter protein [K05403]
* 104936631: interleukin-12 subunit alpha [K05406]
* 109138316: C-C motif chemokine 3 [K05408]
* tbk1 (104933406): LOW QUALITY PROTEIN: serine/threonine-protein kinase TBK1 [K05410; EC 2.7.11.10]
* irf3 (104935901): interferon regulatory factor 3 [K05411]
* 104920115: uncharacterized protein LOC104920115 [K05412]
* 104940372: T-lymphocyte activation antigen CD86 [K05413]
* 109138476: interferon alpha [K05414]
* 109139382: interferon alpha [K05414]
* 109138668: C-X-C motif chemokine 9 [K05416]
* il12b2 (104922998): interleukin-12 subunit beta [K05425]
* il12ba (104924236): interleukin-12 subunit beta isoform X1 [K05425]
* il12bb (104938187): interleukin-12 subunit beta [K05425]
* ticam1 (104924828): TIR domain-containing adapter molecule 1 [K05842]
* ikbkb (104921662): inhibitor of nuclear factor kappa-B kinase subunit beta [K07209; EC 2.7.11.10]
* ikbkg (104933745): NF-kappa-B essential modulator isoform X1 [K07210]
* ikbke (104925246): inhibitor of nuclear factor kappa-B kinase subunit epsilon isoform X1 [K07211; EC 2.7.11.10]
* irf5 (104938442): interferon regulatory factor 5 [K09446]
* irf7 (104920456): interferon regulatory factor 7 [K09447]
* 104924349: interleukin-8-like precursor [K10030]
* cxcl8a (104924350): interleukin-8 [K10030]
* cxcl19 (104938000): interleukin-8 [K10030]
* cxcl8b.1 (104938003): growth-regulated alpha protein [K10030]
* tlr18 (104923941): toll-like receptor 2 type-2 [K10159]
* 104934739: toll-like receptor 2 [K10159]
* 104938453: toll-like receptor 2 type-2 [K10159]
* 104926138: toll-like receptor 5 [K10168]
* 104918033: toll-like receptor 6 [K10169]
* tlr8a (104928704): toll-like receptor 8 [K10170]
* jak1 (109139938): tyrosine-protein kinase JAK1 [K11217; EC 2.7.10.2]
* tyk2 (109142264): non-receptor tyrosine-protein kinase TYK2 isoform X1 [K11219; EC 2.7.10.2]
* 104920795: signal transducer and activator of transcription 1-alpha/beta isoform X1 [K11220]
* stat1a (104926239): signal transducer and activator of transcription 1-alpha/beta isoform X1 [K11220]
* stat2 (104931961): signal transducer and activator of transcription 1-alpha/beta isoform X1 [K11221]
* 104939600: C-X-C motif chemokine 9 [K12671]
* 109136981: C-X-C motif chemokine 9-like [K12671]

Name of this pathway: Toll-like receptor signaling pathway - Larimichthys crocea (large yellow croaker)
KEGG pathway lco04620
Class: Organismal Systems > Immune system
